Pathway: Carbapenem biosynthesis - Methylovorus glucosotrophus
KEGG pathway mei00332
Organism: Methylovorus glucosotrophus (Prokaryotes > Bacteria > Betaproteobacteria > Methylovorus)
Derived from the reference map by orthology, which does not show that the pathway is active here.
Class: Metabolism > Biosynthesis of other secondary metabolites

Carbapenems are broad-spectrum beta-lactam antibiotics, which are often considered as the antibiotics of last resort. A naturally occurring carbapenem, thienamycin, was first discovered in Streptomyces cattleya. This diagram shows how a simple carbapenem, carbapenem-3-carboxylate, is synthesized from malonyl-CoA and pyrroline-5-carboxylate. For structurally complex carbapenems, such as thienamycin, olivanic acid, epi-thienamycin and carbapenems of the OA-6129 group, uncertainty remains about the mechanism and timing for the inversion of the C-5 carbapenam bridgehead, the desaturation of the C-2/C-3 bond and the attachment of the C-2 and C-6 side chains.

## Reactions
  L-Glutamate => L-Glutamyl 5-phosphate. ATP + L-Glutamate <=> ADP + L-Glutamyl 5-phosphate (R00239, EC 2.7.2.11). Catalysed by glutamate 5-kinase: Msip34_0515.
  L-Glutamyl 5-phosphate => L-Glutamate 5-semialdehyde. L-Glutamate 5-semialdehyde + Orthophosphate + NADP+ <=> L-Glutamyl 5-phosphate + NADPH + H+ (R03313, EC 1.2.1.41). Catalysed by glutamate-5-semialdehyde dehydrogenase: Msip34_0571.
